Acetyl-CoA biosynthesis in Keratinibaculum paraultunense

Class: Metabolic intermediate biosynthesis. Proteins placed by automatic annotation (unreviewed entries).

Sub-pathway: acetyl-CoA from acetate
Step 1 of 2: acetate kinase (EC 2.7.2.1). Genes: ackA (EDD65_10596, A0A4R3KYJ4)
  acetate + ATP = acetyl phosphate + ADP [RHEA:11352]
